Transport, Inner Membrane in Bacillus subterraneus MITOT1
Subsystem of EMBL GEMs Bacillus subterraneus MITOT1, a genome-scale metabolic model of Bacillus subterraneus MITOT1. It holds 95 reactions and 47 genes.
The model file names no subsystems; reactions are grouped by the subsystem or pathway that their identifiers have in BiGG, VMH, KEGG or MetaCyc, so a group may be only a fragment of its pathway.

1. 1,2 diacylglycerol transport via flipping (periplasm to cytoplasm, n-C12:0) (12DGR120tipp)
   1,2-Diacyl-sn-glycerol (didodecanoyl, n-C12:0) [periplasm] → 1,2-Diacyl-sn-glycerol (didodecanoyl, n-C12:0) [cytosol]

2. 1,2 diacylglycerol transport via flipping (periplasm to cytoplasm, n-C14:1) (12DGR141tipp)
   1,2-Diacyl-sn-glycerol (ditetradec-7-enoyl, n-C14:1) [periplasm] → 1,2-Diacyl-sn-glycerol (ditetradec-7-enoyl, n-C14:1) [cytosol]

3. 2-Acyl-sn-glycero-3-phosphatidate (n-C14:1) transporter via facilitated diffusion (periplasm) (2AGPA141tipp)
   2-tetradec-7-enoyl-sn-glycerol 3-phosphate [periplasm] → 2-tetradec-7-enoyl-sn-glycerol 3-phosphate [cytosol]

4. 2-Acyl-sn-glycero-3-phosphatidate (n-C16:1) transporter via facilitated diffusion (periplasm) (2AGPA161tipp)
   2-hexadec-9-enoyl-sn-glycerol 3-phosphate [periplasm] → 2-hexadec-9-enoyl-sn-glycerol 3-phosphate [cytosol]

5. 2-Acyl-sn-glycero-3-phosphatidate (n-C18:1) transporter via facilitated diffusion (periplasm) (2AGPA181tipp)
   2-octadec-11-enoyl-sn-glycerol 3-phosphate [periplasm] → 2-octadec-11-enoyl-sn-glycerol 3-phosphate [cytosol]

6. 2-Acyl-sn-glycero-3-phosphoethanolamine (n-C12:0) transporter via facilitated diffusion (periplasm) (2AGPE120tipp)
   2-Acyl-sn-glycero-3-phosphoethanolamine (n-C12:0) [periplasm] → 2-Acyl-sn-glycero-3-phosphoethanolamine (n-C12:0) [cytosol]

7. 2-Acyl-sn-glycero-3-phosphoethanolamine (n-C14:0) transporter via facilitated diffusion (periplasm) (2AGPE140tipp)
   2-Acyl-sn-glycero-3-phosphoethanolamine (n-C14:0) [periplasm] → 2-Acyl-sn-glycero-3-phosphoethanolamine (n-C14:0) [cytosol]

8. 2-Acyl-sn-glycero-3-phosphoethanolamine (n-C14:1) transporter via facilitated diffusion (periplasm) (2AGPE141tipp)
   2-Acyl-sn-glycero-3-phosphoethanolamine (n-C14:1) [periplasm] → 2-Acyl-sn-glycero-3-phosphoethanolamine (n-C14:1) [cytosol]

9. 2-Acyl-sn-glycero-3-phosphoethanolamine (n-C16:0) transporter via facilitated diffusion (periplasm) (2AGPE160tipp)
   2-Acyl-sn-glycero-3-phosphoethanolamine (n-C16:0) [periplasm] → 2-Acyl-sn-glycero-3-phosphoethanolamine (n-C16:0) [cytosol]

10. 2-Acyl-sn-glycero-3-phosphoethanolamine (n-C18:0) transporter via facilitated diffusion (periplasm) (2AGPE180tipp)
   2-Acyl-sn-glycero-3-phosphoethanolamine (n-C18:0) [periplasm] → 2-Acyl-sn-glycero-3-phosphoethanolamine (n-C18:0) [cytosol]

11. 2-Acyl-sn-glycero-3-phosphoethanolamine (n-C18:1) transporter via facilitated diffusion (periplasm) (2AGPE181tipp)
   2-Acyl-sn-glycero-3-phosphoethanolamine (n-C18:1) [periplasm] → 2-Acyl-sn-glycero-3-phosphoethanolamine (n-C18:1) [cytosol]

12. 2-Acyl-sn-glycero-3-phosphoglycerol (n-C12:0) transporter via facilitated diffusion (periplasm) (2AGPG120tipp)
   2-Acyl-sn-glycero-3-phosphoglycerol (n-C12:0) [periplasm] → 2-Acyl-sn-glycero-3-phosphoglycerol (n-C12:0) [cytosol]

13. 2-Acyl-sn-glycero-3-phosphoglycerol (n-C16:1) transporter via facilitated diffusion (periplasm) (2AGPG161tipp)
   2-Acyl-sn-glycero-3-phosphoglycerol (n-C16:1) [periplasm] → 2-Acyl-sn-glycero-3-phosphoglycerol (n-C16:1) [cytosol]

14. 2-Acyl-sn-glycero-3-phosphoglycerol (n-C18:1) transporter via facilitated diffusion (periplasm) (2AGPG181tipp)
   2-Acyl-sn-glycero-3-phosphoglycerol (n-C18:1) [periplasm] → 2-Acyl-sn-glycero-3-phosphoglycerol (n-C18:1) [cytosol]

15. 4-hydroxybenzoaldehyde transport in via proton symport  (periplasm) (4HBALDt2pp)
   H+ [periplasm] + 4-Hydroxybenzaldehyde [periplasm] → H+ [cytosol] + 4-Hydroxybenzaldehyde [cytosol]

16. Acetate reversible transport via proton symport (periplasm) (ACt2rpp)
   Acetate [periplasm] + H+ [periplasm] ⇌ Acetate [cytosol] + H+ [cytosol]
   Genes: WP_044396024.1

17. D-alanyl-D-alanine (DalaDala) transport via ABC system (periplasm) (ALAALAabcpp)
   ATP [cytosol] + H2O [cytosol] + D-Alanyl-D-alanine [periplasm] → ADP [cytosol] + D-Alanyl-D-alanine [cytosol] + H+ [cytosol] + Phosphate [cytosol]
   Genes: WP_044392169.1 and WP_044394074.1 and WP_044394076.1 and WP_044394077.1 and WP_044394079.1

18. L-arginine transport via ABC system (periplasm) (ARGabcpp), EC 3.6.3.21
   ATP [cytosol] + H2O [cytosol] + L-Arginine [periplasm] → ADP [cytosol] + L-Arginine [cytosol] + H+ [cytosol] + Phosphate [cytosol]
   Genes: WP_044392722.1 and WP_044392724.1

19. Arginine/agmatine antiport (periplasm) (ARGAGMt7pp)
   Agmatine [cytosol] + L-Arginine [periplasm] ⇌ L-Arginine [cytosol] + Agmatine [periplasm]

20. Aspartate transport via proton symport (2 H) (periplasm) (ASPt2_2pp)
   L-Aspartate [periplasm] + 2 H+ [periplasm] → L-Aspartate [cytosol] + 2 H+ [cytosol]
   Genes: WP_044396024.1

21. L-aspartate transport in via proton symport (periplasm) (ASPt2pp)
   L-Aspartate [periplasm] + H+ [periplasm] → L-Aspartate [cytosol] + H+ [cytosol]
   Genes: WP_044393969.1

22. Butyrate transport via proton symport, reversible (periplasm) (BUTt2rpp)
   Butyrate (n-C4:0) [periplasm] + H+ [periplasm] ⇌ Butyrate (n-C4:0) [cytosol] + H+ [cytosol]

23. Benzaldehyde transport in via proton symport (periplasm) (BZALt2pp)
   H+ [periplasm] + Benzaldehyde [periplasm] → H+ [cytosol] + Benzaldehyde [cytosol]

24. Benzoate transport in via proton symport (periplasm) (BZt1pp)
   H+ [periplasm] + Benzoate [periplasm] → H+ [cytosol] + Benzoate [cytosol]
   Genes: WP_044393637.1 or WP_044396024.1

25. L-Cysteinylglycine (Cys-Gly) transport via ABC system (periplasm) (CGLYabcpp)
   ATP [cytosol] + H2O [cytosol] + Cys-Gly [periplasm] → ADP [cytosol] + Cys-Gly [cytosol] + H+ [cytosol] + Phosphate [cytosol]
   Genes: WP_044392169.1 and WP_044394074.1 and WP_044394076.1 and WP_044394077.1 and WP_044394079.1

26. Choline transport via ABC system (periplasm) (CHLabcpp)
   ATP [cytosol] + H2O [cytosol] + Choline [periplasm] → ADP [cytosol] + Choline [cytosol] + H+ [cytosol] + Phosphate [cytosol]
   Genes: (WP_044394603.1 and WP_044394605.1 and WP_044394609.1) or (WP_044394605.1 and WP_044394607.1 and WP_044394609.1)

27. CO2 transporter via diffusion (periplasm) (CO2tpp)
   CO2 [periplasm] ⇌ CO2 [cytosol]
   Genes: none (spontaneous)

28. L-carnitine transport via ABC system (periplasm) (CRNabcpp)
   ATP [cytosol] + H2O [cytosol] + L-Carnitine [periplasm] → ADP [cytosol] + L-Carnitine [cytosol] + H+ [cytosol] + Phosphate [cytosol]
   Genes: (WP_044394603.1 and WP_044394605.1 and WP_044394609.1) or (WP_044394605.1 and WP_044394607.1 and WP_044394609.1)

29. L-carnitine outward transport (H+ antiport) (CRNt2rpp)
   L-Carnitine [periplasm] + H+ [periplasm] ⇌ L-Carnitine [cytosol] + H+ [cytosol]

30. Cytosine transport in via proton symport (periplasm) (CSNt2pp)
   Cytosine [periplasm] + H+ [periplasm] → Cytosine [cytosol] + H+ [cytosol]
   Genes: WP_044393957.1

31. L-cysteine export via facilitated transport (CYStpp)
   L-Cysteine [cytosol] → L-Cysteine [periplasm]
   Genes: WP_044391258.1 or WP_044392358.1

32. D-alanine transport in via proton symport (periplasm) (DALAt2pp)
   D-Alanine [periplasm] + H+ [periplasm] → D-Alanine [cytosol] + H+ [cytosol]
   Genes: WP_044394047.1

33. Ethanesulfonate transport via ABC system (periplasm) (ETHSO3abcpp)
   ATP [cytosol] + H2O [cytosol] + Ethanesulfonate [periplasm] → ADP [cytosol] + Ethanesulfonate [cytosol] + H+ [cytosol] + Phosphate [cytosol]
   Genes: (WP_044392217.1 and WP_044392219.1 and WP_044392221.1) or (WP_044393169.1 and WP_044393170.1 and WP_044393171.1)

34. Ethanol reversible transport via diffusion (periplasm) (ETOHtrpp)
   Ethanol [periplasm] ⇌ Ethanol [cytosol]
   Genes: none (spontaneous)

35. Fatty-acid--CoA ligase (isovalerate transport via vectoral Co-A coupling) (FACOAL50It2pp)
   ATP [cytosol] + Coenzyme A [cytosol] + H+ [periplasm] + 3-Methylbutanoic acid [periplasm] → AMP [cytosol] + H+ [cytosol] + Diphosphate [cytosol] + Isovaleryl-CoA [cytosol]

36. Enterochelin transport (secretion) (FEENTERtpp)
   Enterochelin [cytosol] + H+ [periplasm] → H+ [cytosol] + Enterochelin [periplasm]
   Genes: WP_044395552.1

37. Fumarate transport via proton symport (2 H) (periplasm) (FUMt2_2pp)
   Fumarate [periplasm] + 2 H+ [periplasm] → Fumarate [cytosol] + 2 H+ [cytosol]
   Genes: WP_044396024.1

38. Sn-glycerol-3-phosphoglycerol transport via ABC system (periplasm) (G3PGabcpp)
   ATP [cytosol] + H2O [cytosol] + Glycerophosphoglycerol [periplasm] → ADP [cytosol] + Glycerophosphoglycerol [cytosol] + H+ [cytosol] + Phosphate [cytosol]

39. D-galacturonate transport via proton symport, reversible (periplasm) (GALURt2rpp)
   D-Galacturonate [periplasm] + H+ [periplasm] ⇌ D-Galacturonate [cytosol] + H+ [cytosol]
   Genes: WP_044395102.1

40. D-glucuronate transport via proton symport, reversible (periplasm) (GLCURt2rpp)
   D-Glucuronate [periplasm] + H+ [periplasm] ⇌ D-Glucuronate [cytosol] + H+ [cytosol]
   Genes: WP_044395102.1

41. L-glutamate transport via proton symport, reversible (periplasm) (GLUt2rpp)
   L-Glutamate [periplasm] + H+ [periplasm] ⇌ L-Glutamate [cytosol] + H+ [cytosol]
   Genes: WP_044393969.1

42. Glycerol transport via channel (periplasm) (GLYCtpp)
   Glycerol [cytosol] ⇌ Glycerol [periplasm]
   Genes: none (spontaneous)

43. Bicarbonate transport (Na/HCO3 cotransport periplasme) (H2CO3_NAt_syn)
   Sodium [periplasm] + Bicarbonate [periplasm] → Bicarbonate [cytosol] + Sodium [cytosol]
   Genes: WP_084221739.1

44. H2O transport via diffusion (periplasm) (H2Otpp)
   H2O [periplasm] ⇌ H2O [cytosol]
   Genes: none (spontaneous)

45. Hydrogen transport diffusion (periplasm) (H2tpp)
   H2 [periplasm] ⇌ H2 [cytosol]
   Genes: none (spontaneous)

46. L-histidine transport via ABC system (periplasm) (HISabcpp), EC 3.6.3.21
   ATP [cytosol] + H2O [cytosol] + L-Histidine [periplasm] → ADP [cytosol] + H+ [cytosol] + L-Histidine [cytosol] + Phosphate [cytosol]
   Genes: WP_044392722.1 and WP_044392724.1

47. L-histidine reversible transport via proton symport (periplasm) (HISt2rpp)
   H+ [periplasm] + L-Histidine [periplasm] ⇌ H+ [cytosol] + L-Histidine [cytosol]
   Genes: WP_044394047.1

48. Na+/myo-inositol symporter (periplasm) (INOSTt4pp)
   Myo-Inositol [periplasm] + Sodium [periplasm] → Myo-Inositol [cytosol] + Sodium [cytosol]
   Genes: WP_044393338.1

49. Isethionate transport via ABC system (periplasm) (ISETACabcpp)
   ATP [cytosol] + H2O [cytosol] + Isethionic acid [periplasm] → ADP [cytosol] + H+ [cytosol] + Isethionic acid [cytosol] + Phosphate [cytosol]
   Genes: (WP_044392217.1 and WP_044392219.1 and WP_044392221.1) or (WP_044393169.1 and WP_044393170.1 and WP_044393171.1)

50. L-lysine transport via ABC system (periplasm) (LYSabcpp), EC 3.6.3.21
   ATP [cytosol] + H2O [cytosol] + L-Lysine [periplasm] → ADP [cytosol] + H+ [cytosol] + L-Lysine [cytosol] + Phosphate [cytosol]
   Genes: WP_044392722.1 and WP_044392724.1

51. Malate transport via proton symport (2 H) (periplasm) (MALt2_2pp)
   2 H+ [periplasm] + L-Malate [periplasm] → 2 H+ [cytosol] + L-Malate [cytosol]
   Genes: WP_044396024.1

52. Methanol reversible transport via diffusion (periplasm) (MEOHtrpp)
   Methanol [periplasm] ⇌ Methanol [cytosol]
   Genes: none (spontaneous)

53. Methanesulfonate transport via ABC system (periplasm) (MSO3abcpp)
   ATP [cytosol] + H2O [cytosol] + Methanesulfonate [periplasm] → ADP [cytosol] + H+ [cytosol] + Methanesulfonate [cytosol] + Phosphate [cytosol]
   Genes: (WP_044392217.1 and WP_044392219.1 and WP_044392221.1) or (WP_044393169.1 and WP_044393170.1 and WP_044393171.1)

54. Nitrogen exchange, diffusion (periplasm) (N2trpp)
   Nitrogen [periplasm] ⇌ Nitrogen [cytosol]

55. Oxaloacetate transport via proton symport 2 H  periplasm (OAAt2_2pp)
   2 H+ [periplasm] + Oxaloacetate [periplasm] → 2 H+ [cytosol] + Oxaloacetate [cytosol]
   Genes: WP_044393233.1 or WP_044396024.1

56. Orotate transport via proton symport (2 H) (periplasm) (OROTt2_2pp)
   2 H+ [periplasm] + Orotate [periplasm] → 2 H+ [cytosol] + Orotate [cytosol]
   Genes: WP_044396024.1

57. Oxalate:Formate antiporter (periplasm) (OXFOt4pp)
   Formate [cytosol] + Oxalate [periplasm] ⇌ Oxalate [cytosol] + Formate [periplasm]
   Genes: WP_044392705.1

58. Phosphatidate transport via ABC system (n-C12:0, periplasm) (PA120abcpp)
   ATP [cytosol] + H2O [cytosol] + 1,2-didodecanoyl-sn-glycerol 3-phosphate [cytosol] → ADP [cytosol] + H+ [cytosol] + Phosphate [cytosol] + 1,2-didodecanoyl-sn-glycerol 3-phosphate [periplasm]
   Genes: WP_044396685.1 or WP_084221901.1

59. Phosphatidate transport via ABC system (n-C14:0, periplasm) (PA140abcpp)
   ATP [cytosol] + H2O [cytosol] + 1,2-ditetradecanoyl-sn-glycerol 3-phosphate [cytosol] → ADP [cytosol] + H+ [cytosol] + Phosphate [cytosol] + 1,2-ditetradecanoyl-sn-glycerol 3-phosphate [periplasm]
   Genes: WP_044396685.1 or WP_084221901.1

60. Phosphatidate transport via ABC system (n-C14:1, periplasm) (PA141abcpp)
   ATP [cytosol] + H2O [cytosol] + 1,2-ditetradec-7-enoyl-sn-glycerol 3-phosphate [cytosol] → ADP [cytosol] + H+ [cytosol] + Phosphate [cytosol] + 1,2-ditetradec-7-enoyl-sn-glycerol 3-phosphate [periplasm]
   Genes: WP_044396685.1 or WP_084221901.1

61. Phosphatidate transport via ABC system (n-C16:0, periplasm) (PA160abcpp)
   ATP [cytosol] + H2O [cytosol] + 1,2-dihexadecanoyl-sn-glycerol 3-phosphate [cytosol] → ADP [cytosol] + H+ [cytosol] + Phosphate [cytosol] + 1,2-dihexadecanoyl-sn-glycerol 3-phosphate [periplasm]
   Genes: WP_044396685.1 or WP_084221901.1

62. Phosphatidate transport via ABC system (n-C16:1, periplasm) (PA161abcpp)
   ATP [cytosol] + H2O [cytosol] + 1,2-dihexadec-9-enoyl-sn-glycerol 3-phosphate [cytosol] → ADP [cytosol] + H+ [cytosol] + Phosphate [cytosol] + 1,2-dihexadec-9-enoyl-sn-glycerol 3-phosphate [periplasm]
   Genes: WP_044396685.1 or WP_084221901.1

63. Phosphatidate transport via ABC system (n-C18:0, periplasm) (PA180abcpp)
   ATP [cytosol] + H2O [cytosol] + 1,2-dioctadecanoyl-sn-glycerol 3-phosphate [cytosol] → ADP [cytosol] + H+ [cytosol] + Phosphate [cytosol] + 1,2-dioctadecanoyl-sn-glycerol 3-phosphate [periplasm]
   Genes: WP_044396685.1 or WP_084221901.1

64. Phosphatidate transport via ABC system (n-C18:1, periplasm) (PA181abcpp)
   ATP [cytosol] + H2O [cytosol] + 1,2-dioctadec-11-enoyl-sn-glycerol 3-phosphate [cytosol] → ADP [cytosol] + H+ [cytosol] + Phosphate [cytosol] + 1,2-dioctadec-11-enoyl-sn-glycerol 3-phosphate [periplasm]
   Genes: WP_044396685.1 or WP_084221901.1

65. Phosphatidylethanolamine transport via ABC system (n-C12:0, periplasm) (PE120abcpp)
   ATP [cytosol] + H2O [cytosol] + Phosphatidylethanolamine (didodecanoyl, n-C12:0) [cytosol] → ADP [cytosol] + H+ [cytosol] + Phosphate [cytosol] + Phosphatidylethanolamine (didodecanoyl, n-C12:0) [periplasm]
   Genes: WP_044396165.1 or WP_044396685.1 or WP_084221901.1

66. Phosphatidylethanolamine transport via ABC system (n-C14:0, periplasm) (PE140abcpp)
   ATP [cytosol] + H2O [cytosol] + Phosphatidylethanolamine (ditetradecanoyl, n-C14:0) [cytosol] → ADP [cytosol] + H+ [cytosol] + Phosphate [cytosol] + Phosphatidylethanolamine (ditetradecanoyl, n-C14:0) [periplasm]
   Genes: WP_044396685.1 or WP_084221901.1

67. Phosphatidylethanolamine transport via ABC system (n-C14:1, periplasm) (PE141abcpp)
   ATP [cytosol] + H2O [cytosol] + Phosphatidylethanolamine (ditetradec-7-enoyl, n-C14:1) [cytosol] → ADP [cytosol] + H+ [cytosol] + Phosphate [cytosol] + Phosphatidylethanolamine (ditetradec-7-enoyl, n-C14:1) [periplasm]
   Genes: WP_044396685.1 or WP_084221901.1

68. Phosphatidylethanolamine transport via ABC system (n-C16:0, periplasm) (PE160abcpp)
   ATP [cytosol] + H2O [cytosol] + Phosphatidylethanolamine (dihexadecanoyl, n-C16:0) [cytosol] → ADP [cytosol] + H+ [cytosol] + Phosphate [cytosol] + Phosphatidylethanolamine (dihexadecanoyl, n-C16:0) [periplasm]
   Genes: WP_044396165.1 or WP_044396685.1 or WP_084221901.1

69. Phosphatidylethanolamine transport via ABC system (n-C18:0, periplasm) (PE180abcpp)
   ATP [cytosol] + H2O [cytosol] + Phosphatidylethanolamine (dioctadecanoyl, n-C18:0) [cytosol] → ADP [cytosol] + H+ [cytosol] + Phosphate [cytosol] + Phosphatidylethanolamine (dioctadecanoyl, n-C18:0) [periplasm]
   Genes: WP_044396165.1 or WP_044396685.1 or WP_084221901.1

70. Phosphatidylethanolamine transport via ABC system (n-C18:1, periplasm) (PE181abcpp)
   ATP [cytosol] + H2O [cytosol] + Phosphatidylethanolamine (dioctadec-11-enoyl, n-C18:1) [cytosol] → ADP [cytosol] + H+ [cytosol] + Phosphate [cytosol] + Phosphatidylethanolamine (dioctadec-11-enoyl, n-C18:1) [periplasm]
   Genes: WP_044396165.1 or WP_044396685.1 or WP_084221901.1

71. Phosphatidylglycerol transport via ABC system (n-C18:1, periplasm) (PG181abcpp)
   ATP [cytosol] + H2O [cytosol] + Phosphatidylglycerol (dioctadec-11-enoyl, n-C18:1) [cytosol] → ADP [cytosol] + H+ [cytosol] + Phosphate [cytosol] + Phosphatidylglycerol (dioctadec-11-enoyl, n-C18:1) [periplasm]
   Genes: WP_044396685.1 or WP_084221901.1

72. Phosphatidylglycerophosphate transport via ABC system (n-C12:0, periplasm) (PGP120abcpp)
   ATP [cytosol] + H2O [cytosol] + Phosphatidylglycerophosphate (didodecanoyl, n-C12:0) [cytosol] → ADP [cytosol] + H+ [cytosol] + Phosphate [cytosol] + Phosphatidylglycerophosphate (didodecanoyl, n-C12:0) [periplasm]
   Genes: WP_044396165.1 or WP_044396685.1 or WP_084221901.1

73. Phosphatidylglycerophosphate transport via ABC system (n-C14:0, periplasm) (PGP140abcpp)
   ATP [cytosol] + H2O [cytosol] + Phosphatidylglycerophosphate (ditetradecanoyl, n-C14:0) [cytosol] → ADP [cytosol] + H+ [cytosol] + Phosphate [cytosol] + Phosphatidylglycerophosphate (ditetradecanoyl, n-C14:0) [periplasm]
   Genes: WP_044396685.1 or WP_084221901.1

74. Phosphatidylglycerophosphate transport via ABC system (n-C16:1, periplasm) (PGP161abcpp)
   ATP [cytosol] + H2O [cytosol] + Phosphatidylglycerophosphate (dihexadec-9-enoyl, n-C16:1) [cytosol] → ADP [cytosol] + H+ [cytosol] + Phosphate [cytosol] + Phosphatidylglycerophosphate (dihexadec-9-enoyl, n-C16:1) [periplasm]
   Genes: WP_044396165.1 or WP_044396685.1 or WP_084221901.1

75. Phosphatidylglycerophosphate transport via ABC system (n-C18:1, periplasm) (PGP181abcpp)
   ATP [cytosol] + H2O [cytosol] + Phosphatidylglycerophosphate (dioctadec-11-enoyl, n-C18:1) [cytosol] → ADP [cytosol] + H+ [cytosol] + Phosphate [cytosol] + Phosphatidylglycerophosphate (dioctadec-11-enoyl, n-C18:1) [periplasm]
   Genes: WP_044396165.1 or WP_044396685.1 or WP_084221901.1

76. Protoheme transport via ABC system (periplasm) (PHEMEabcpp), EC 3.6.3.41
   ATP [cytosol] + H2O [cytosol] + Protoheme [cytosol] → ADP [cytosol] + H+ [cytosol] + Phosphate [cytosol] + Protoheme [periplasm]
   Genes: WP_044395296.1 and WP_044395306.1 and WP_044395308.1

77. H+/Propionate symporter (periplasm) (PPAt2pp)
   H+ [periplasm] + Propionate (n-C3:0) [periplasm] → H+ [cytosol] + Propionate (n-C3:0) [cytosol]

78. L-proline transport via ABC system (periplasm) (PROabcpp)
   ATP [cytosol] + H2O [cytosol] + L-Proline [periplasm] → ADP [cytosol] + H+ [cytosol] + Phosphate [cytosol] + L-Proline [cytosol]
   Genes: (WP_044394603.1 and WP_044394605.1 and WP_044394609.1) or (WP_044394605.1 and WP_044394607.1 and WP_044394609.1)

79. L-proline reversible transport via proton symport (periplasm) (PROt2rpp)
   H+ [periplasm] + L-Proline [periplasm] ⇌ H+ [cytosol] + L-Proline [cytosol]

80. L-Prolinylglycine (Pro-Gly) transport via ABC system (periplasm) (PROGLYabcpp)
   ATP [cytosol] + H2O [cytosol] + L-Prolinylglycine [periplasm] → ADP [cytosol] + H+ [cytosol] + Phosphate [cytosol] + L-Prolinylglycine [cytosol]
   Genes: WP_044392169.1 and WP_044394074.1 and WP_044394076.1 and WP_044394077.1 and WP_044394079.1

81. Putrescine transport via ABC system (periplasm) (PTRCabcpp), EC 3.6.3.31
   ATP [cytosol] + H2O [cytosol] + Putrescine [periplasm] → ADP [cytosol] + H+ [cytosol] + Phosphate [cytosol] + Putrescine [cytosol]
   Genes: WP_044391670.1

82. Putrescine transport in via proton symport (PTRCt2pp)
   H+ [periplasm] + Putrescine [periplasm] → H+ [cytosol] + Putrescine [cytosol]
   Genes: WP_044395714.1

83. L-serine reversible transport via proton symport (periplasm) (SERt2rpp)
   H+ [periplasm] + L-Serine [periplasm] ⇌ H+ [cytosol] + L-Serine [cytosol]

84. L-serine via sodium symport (periplasm) (SERt4pp)
   Sodium [periplasm] + L-Serine [periplasm] → Sodium [cytosol] + L-Serine [cytosol]
   Genes: WP_044391714.1

85. Spermidine transport out via proton antiport (periplasm) (SPMDt3pp)
   Spermidine [cytosol] + H+ [periplasm] → H+ [cytosol] + Spermidine [periplasm]
   Genes: WP_044393978.1 and WP_044396532.1

86. Succinate transport via proton symport (2 H) (periplasm) (SUCCt2_2pp)
   2 H+ [periplasm] + Succinate [periplasm] → 2 H+ [cytosol] + Succinate [cytosol]
   Genes: WP_044396024.1

87. Taurine transport via ABC system (periplasm) (TAURabcpp), EC 3.6.3.36
   ATP [cytosol] + H2O [cytosol] + Taurine [periplasm] → ADP [cytosol] + H+ [cytosol] + Phosphate [cytosol] + Taurine [cytosol]
   Genes: (WP_044392217.1 and WP_044392219.1 and WP_044392221.1) or (WP_044393169.1 and WP_044393170.1 and WP_044393171.1)

88. L-tyrosine reversible transport via proton symport (periplasm) (TYRt2rpp)
   H+ [periplasm] + L-Tyrosine [periplasm] ⇌ H+ [cytosol] + L-Tyrosine [cytosol]
   Genes: WP_044390197.1 or WP_044394047.1

89. UHBZ1t LPAREN pp RPAREN (UHBZ1t_pp)
   H+ [periplasm] + 4-Hydroxybenzoate [periplasm] ⇌ 4-Hydroxybenzoate [cytosol] + H+ [cytosol]

90. D-arabinose transport via proton symport (periplasm) (DARBt2rpp)
   H+ [periplasm] + D Arabinose [periplasm] → H+ [cytosol] + D Arabinose [cytosol]

91. D-arabinose transport via proton antiport (periplasm) (DARBt3ipp)
   H+ [periplasm] + D Arabinose [cytosol] → H+ [cytosol] + D Arabinose [periplasm]
   Genes: WP_044392703.1

92. Glutathione export via ABC system (cytoplasm to periplasm) (GTHRDabc2pp)
   ATP [cytosol] + Reduced glutathione [cytosol] + H2O [cytosol] → ADP [cytosol] + H+ [cytosol] + Phosphate [cytosol] + Reduced glutathione [periplasm]
   Genes: WP_044391896.1

93. Reduced glutathione via ABC system (periplasm) (GTHRDabcpp)
   ATP [cytosol] + H2O [cytosol] + Reduced glutathione [periplasm] → ADP [cytosol] + Reduced glutathione [cytosol] + H+ [cytosol] + Phosphate [cytosol]
   Genes: WP_044394074.1 and WP_044396494.1 and WP_044396527.1 and WP_052806993.1

94. L-threonine efflux transport via proton antiport (periplasm) (THRt2pp)
   L-Threonine [cytosol] + H+ [periplasm] → H+ [cytosol] + L-Threonine [periplasm]
   Genes: WP_044393233.1

95. L-threonine  via sodium symport (periplasm) (THRt4pp)
   Sodium [periplasm] + L-Threonine [periplasm] → Sodium [cytosol] + L-Threonine [cytosol]
   Genes: WP_044391714.1

Genes: WP_044396024.1, WP_044392169.1, WP_044394074.1, WP_044394076.1, WP_044394077.1, WP_044394079.1, WP_044392722.1, WP_044392724.1, WP_044393969.1, WP_044393637.1, WP_044394603.1, WP_044394605.1, WP_044394609.1, WP_044394607.1, WP_044393957.1, WP_044391258.1, WP_044392358.1, WP_044394047.1, WP_044392703.1, WP_044392217.1, WP_044392219.1, WP_044392221.1, WP_044393169.1, WP_044393170.1, WP_044393171.1, WP_044395552.1, WP_044395102.1, WP_044391896.1, WP_044396494.1, WP_044396527.1, WP_052806993.1, WP_084221739.1, WP_044393338.1, WP_044393233.1, WP_044392705.1, WP_044396685.1, WP_084221901.1, WP_044396165.1, WP_044395296.1, WP_044395306.1, WP_044395308.1, WP_044391670.1, WP_044395714.1, WP_044391714.1, WP_044393978.1, WP_044396532.1, WP_044390197.1